Glycerophospholipid metabolism - Eremothecium cymbalariae
KEGG pathway erc00564
Organism: Eremothecium cymbalariae (Eukaryotes > Fungi > Ascomycetes > Saccharomycetes)
The steps and any description are KEGG's general ones. This genome's genes are matched to them by orthology.
Only part of this genome's gene assignments is listed here.
Class: Metabolism > Lipid metabolism

## Phosphatidylcholine (PC) biosynthesis, choline => PC (module M00090, complete in this genome)
1) Choline => Choline phosphate. ATP + Choline <=> ADP + Choline phosphate (R01021, EC 2.7.1.32). Catalysed by choline kinase: Ecym_4258.
2) Choline phosphate => CDP-choline. CTP + Choline phosphate <=> Diphosphate + CDP-choline (R01890, EC 2.7.7.15). Catalysed by choline-phosphate cytidylyltransferase: Ecym_7375.
3) CDP-choline => Phosphatidylcholine. CDP-choline + 1,2-Diacyl-sn-glycerol <=> CMP + Phosphatidylcholine (R01321, EC 2.7.8.2). Catalysed by diacylglycerol cholinephosphotransferase: Ecym_8190.

## Phosphatidylcholine (PC) biosynthesis, PE => PC (module M00091, complete in this genome)
1) Phosphatidylethanolamine => Phosphatidyl-N-methylethanolamine. S-Adenosyl-L-methionine + Phosphatidylethanolamine <=> S-Adenosyl-L-homocysteine + Phosphatidyl-N-methylethanolamine (R02056, EC 2.1.1.17). Catalysed by phosphatidylethanolamine/phosphatidyl-N-methylethanolamine N-methyltransferase: Ecym_3611; phosphatidylethanolamine N-methyltransferase: Ecym_6204.
2) Phosphatidyl-N-methylethanolamine => Phosphatidyl-N-dimethylethanolamine. S-Adenosyl-L-methionine + Phosphatidyl-N-methylethanolamine <=> S-Adenosyl-L-homocysteine + Phosphatidyl-N-dimethylethanolamine (R03424, EC 2.1.1.71). Catalysed by phosphatidylethanolamine/phosphatidyl-N-methylethanolamine N-methyltransferase: Ecym_3611.
3) Phosphatidyl-N-dimethylethanolamine => Phosphatidylcholine. S-Adenosyl-L-methionine + Phosphatidyl-N-dimethylethanolamine <=> S-Adenosyl-L-homocysteine + Phosphatidylcholine (R01320, EC 2.1.1.71). Catalysed by phosphatidylethanolamine/phosphatidyl-N-methylethanolamine N-methyltransferase: Ecym_3611.

## Phosphatidylethanolamine (PE) biosynthesis, PA => PS => PE (module M00093, complete in this genome)
1) Phosphatidate => CDP-diacylglycerol. CTP + Phosphatidate <=> Diphosphate + CDP-diacylglycerol (R01799, EC 2.7.7.41). Catalysed by phosphatidate cytidylyltransferase: Ecym_3548.
2) CDP-diacylglycerol => Phosphatidylserine. CDP-diacylglycerol + L-Serine <=> CMP + Phosphatidylserine (R01800, EC 2.7.8.8). Catalysed by CDP-diacylglycerol---serine O-phosphatidyltransferase: Ecym_1215.
3) Phosphatidylserine => Phosphatidylethanolamine. Phosphatidylserine <=> Phosphatidylethanolamine + CO2 (R02055, EC 4.1.1.65). Catalysed by phosphatidylserine decarboxylase: Ecym_6413.

## Further reactions
Ethanolamine phosphate => CDP-ethanolamine. CTP + Ethanolamine phosphate <=> Diphosphate + CDP-ethanolamine (R02038, EC 2.7.7.14). Catalysed by ethanolamine-phosphate cytidylyltransferase: Ecym_1448.
Phosphatidylcholine => Phosphatidate. Phosphatidylcholine + H2O <=> Phosphatidate + Choline (R01310, EC 3.1.4.4). Catalysed by phospholipase D1/2: Ecym_6364.
Phosphatidate => 1,2-Diacyl-sn-glycerol. Phosphatidate + H2O <=> 1,2-Diacyl-sn-glycerol + Orthophosphate (R02239, EC 3.1.3.4). Catalysed by phosphatidate phosphatase LPIN: Ecym_5631; diacylglycerol diphosphate phosphatase / phosphatidate phosphatase: Ecym_1062, Ecym_3174.
1,2-Diacyl-sn-glycerol => Diacylglycerylhomoserine. 1,2-Diacyl-sn-glycerol + S-Adenosyl-L-methionine <=> Diacylglycerylhomoserine + 5'-Methylthioadenosine (R09072). Catalysed by betaine lipid synthase: Ecym_8221.
Diacylglycerylhomoserine => Diacylglyceryl-N,N,N-trimethylhomoserine. Diacylglycerylhomoserine + 3 S-Adenosyl-L-methionine <=> Diacylglyceryl-N,N,N-trimethylhomoserine + 3 S-Adenosyl-L-homocysteine (R09073). Catalysed by betaine lipid synthase: Ecym_8221.
1,2-Diacyl-sn-glycerol => Phosphatidate. CTP + 1,2-Diacyl-sn-glycerol <=> CDP + Phosphatidate (R09944, EC 2.7.1.174). Catalysed by diacylglycerol kinase (CTP): Ecym_1490.
Phosphatidylcholine => 1-Acyl-sn-glycero-3-phosphocholine. Phosphatidylcholine + H2O <=> 1-Acyl-sn-glycero-3-phosphocholine + Fatty acid (R01315, EC 3.1.1.4). Catalysed by TAG lipase / steryl ester hydrolase / phospholipase A2 / LPA acyltransferase: Ecym_4030.
1-Acyl-sn-glycero-3-phosphocholine => Phosphatidylcholine. Acyl-CoA + 1-Acyl-sn-glycero-3-phosphocholine <=> CoA + Phosphatidylcholine (R01318, EC 2.3.1.23). Catalysed by lysophospholipid acyltransferase: Ecym_3123.
1-Acyl-sn-glycero-3-phosphocholine => sn-Glycero-3-phosphocholine. 1-Acyl-sn-glycero-3-phosphocholine + H2O <=> sn-Glycero-3-phosphocholine + Fatty acid (R02746, EC 3.1.1.5). Catalysed by lysophospholipid hydrolase: Ecym_1163.
sn-Glycero-3-phosphocholine => sn-Glycerol 3-phosphate + Choline. sn-Glycero-3-phosphocholine + H2O <=> Choline + sn-Glycerol 3-phosphate (R01030, EC 3.1.4.46). Catalysed by glycerophosphodiester phosphodiesterase: Ecym_7094.
sn-Glycerol 3-phosphate <=> Glycerone phosphate. sn-Glycerol 3-phosphate + NAD+ <=> Glycerone phosphate + NADH + H+ (R00842, EC 1.1.1.8). Catalysed by glycerol-3-phosphate dehydrogenase (NAD+): Ecym_5243.
Acylglycerone phosphate => 1-Acyl-sn-glycerol 3-phosphate. 1-Acyl-sn-glycerol 3-phosphate + NADP+ <=> Acylglycerone phosphate + NADPH + H+ (R02756, EC 1.1.1.101). Catalysed by 1-acylglycerone phosphate reductase: Ecym_5400.
1-Acyl-sn-glycerol 3-phosphate => Phosphatidate. Phosphatidate + CoA <=> 1-Acyl-sn-glycerol 3-phosphate + Acyl-CoA (R02241, EC 2.3.1.51). Catalysed by lysophosphatidate acyltransferase: Ecym_2773; lysophospholipid acyltransferase: Ecym_3123; TAG lipase / steryl ester hydrolase / phospholipase A2 / LPA acyltransferase: Ecym_4030; 1-acylglycerol-3-phosphate O-acyltransferase: Ecym_4409.
sn-Glycerol 3-phosphate <=> Glycerone phosphate. sn-Glycerol 3-phosphate + FAD <=> Glycerone phosphate + FADH2 (R00848, EC 1.1.5.3). Catalysed by glycerol-3-phosphate dehydrogenase: Ecym_4010.
sn-Glycerol 3-phosphate => 1-Acyl-sn-glycerol 3-phosphate. sn-Glycerol 3-phosphate + Acyl-CoA <=> 1-Acyl-sn-glycerol 3-phosphate + CoA (R00851, EC 2.3.1.15). Catalysed by glycerol-3-phosphate O-acyltransferase / dihydroxyacetone phosphate acyltransferase: Ecym_1433, Ecym_5484.
2-Acyl-sn-glycero-3-phosphocholine => sn-Glycero-3-phosphocholine. 2-Acyl-sn-glycero-3-phosphocholine + H2O <=> sn-Glycero-3-phosphocholine + Fatty acid (R02747, EC 3.1.1.5). Catalysed by lysophospholipid hydrolase: Ecym_1163.
Phosphatidylethanolamine => Phosphatidate. Phosphatidylethanolamine + H2O <=> Ethanolamine + Phosphatidate (R02051, EC 3.1.4.4). Catalysed by phospholipase D1/2: Ecym_6364.
Phosphatidylethanolamine => 1-Acyl-sn-glycero-3-phosphoethanolamine. Phosphatidylethanolamine + H2O <=> 1-Acyl-sn-glycero-3-phosphoethanolamine + Fatty acid (R02053, EC 3.1.1.4). Catalysed by TAG lipase / steryl ester hydrolase / phospholipase A2 / LPA acyltransferase: Ecym_4030.
1-Acyl-sn-glycero-3-phosphoethanolamine => sn-Glycero-3-phosphoethanolamine. 1-Acyl-sn-glycero-3-phosphoethanolamine + H2O <=> Fatty acid + sn-Glycero-3-phosphoethanolamine (R03416, EC 3.1.1.5). Catalysed by lysophospholipid hydrolase: Ecym_1163.
sn-Glycero-3-phosphoethanolamine => Ethanolamine + sn-Glycerol 3-phosphate. sn-Glycero-3-phosphoethanolamine + H2O <=> Ethanolamine + sn-Glycerol 3-phosphate (R01470, EC 3.1.4.46). Catalysed by glycerophosphodiester phosphodiesterase: Ecym_7094.
1-Acyl-sn-glycero-3-phosphoethanolamine => Phosphatidylethanolamine. Phosphatidylethanolamine + CoA <=> 1-Acyl-sn-glycero-3-phosphoethanolamine + Acyl-CoA (R04480, EC 2.3.1.23). Catalysed by lysophospholipid acyltransferase: Ecym_3123.
2-Acyl-sn-glycero-3-phosphoethanolamine => sn-Glycero-3-phosphoethanolamine. 2-Acyl-sn-glycero-3-phosphoethanolamine + H2O <=> Fatty acid + sn-Glycero-3-phosphoethanolamine (R03417, EC 3.1.1.5). Catalysed by lysophospholipid hydrolase: Ecym_1163.
CDP-diacylglycerol => Phosphatidylglycerophosphate. CDP-diacylglycerol + sn-Glycerol 3-phosphate <=> CMP + Phosphatidylglycerophosphate (R01801, EC 2.7.8.5). Catalysed by CDP-diacylglycerol---glycerol-3-phosphate 3-phosphatidyltransferase: Ecym_1287.
Phosphatidylglycerophosphate => Phosphatidylglycerol. Phosphatidylglycerophosphate + H2O <=> Phosphatidylglycerol + Orthophosphate (R02029, EC 3.1.3.27). Catalysed by phosphatidylglycerophosphatase: Ecym_1326.
Phosphatidylglycerol => 1,2-Diacyl-sn-glycerol + 1,2-Diacyl-sn-glycerol. Phosphatidylglycerol + H2O <=> 1,2-Diacyl-sn-glycerol + sn-Glycerol 3-phosphate (R02027, EC 3.1.4.-). Catalysed by phosphatidylglycerol phospholipase C: Ecym_2199.
CDP-diacylglycerol + Phosphatidylglycerol => Cardiolipin. Phosphatidylglycerol + CDP-diacylglycerol <=> Cardiolipin + CMP (R02030, EC 2.7.8.41). Catalysed by cardiolipin synthase (CMP-forming): Ecym_8067.
Cardiolipin => Monolysocardiolipin. Cardiolipin + H2O <=> Monolysocardiolipin + Fatty acid (R09038, EC 3.1.1.-). Catalysed by cardiolipin-specific phospholipase: Ecym_2465, Ecym_5577.
Monolysocardiolipin => Cardiolipin. Acyl-CoA + Monolysocardiolipin <=> CoA + Cardiolipin (R09037, EC 2.3.1.-). Catalysed by monolysocardiolipin acyltransferase: Ecym_4408.
CDP-diacylglycerol => 1-Phosphatidyl-D-myo-inositol. CDP-diacylglycerol + myo-Inositol <=> CMP + 1-Phosphatidyl-D-myo-inositol (R01802, EC 2.7.8.11). Catalysed by CDP-diacylglycerol--inositol 3-phosphatidyltransferase: Ecym_1247.
1-Acylglycerophosphoinositol => 1-Phosphatidyl-D-myo-inositol. Acyl-CoA + 1-Acylglycerophosphoinositol <=> CoA + 1-Phosphatidyl-D-myo-inositol (R09034, EC 2.3.1.-). Catalysed by lysophospholipid acyltransferase: Ecym_3123.
1-Acyl-sn-glycero-3-phosphoserine => Phosphatidylserine. Acyl-CoA + 1-Acyl-sn-glycero-3-phosphoserine <=> CoA + Phosphatidylserine (R09035, EC 2.3.1.-). Catalysed by lysophospholipid acyltransferase: Ecym_3123.
1-Acyl-sn-glycero-3-phosphoglycerol => Phosphatidylglycerol. Acyl-CoA + 1-Acyl-sn-glycero-3-phosphoglycerol <=> CoA + Phosphatidylglycerol (R09036, EC 2.3.1.-). Catalysed by lysophospholipid acyltransferase: Ecym_3123.

## Modules complete in this genome
Phosphatidylcholine (PC) biosynthesis, choline => PC (M00090)
Phosphatidylcholine (PC) biosynthesis, PE => PC (M00091)
Phosphatidylethanolamine (PE) biosynthesis, PA => PS => PE (M00093)
